Vesicle trafficking > post-Golgi trafficking > vesicle tethering > RAB-GTPase activation > RAB-GTPase-activating protein (RAB-GAP)
Spirodela polyrhiza, MapMan bin assignment (PLAZA 5.0)

Identifier: 22.3.4.2.1
Parent bin: Vesicle trafficking > post-Golgi trafficking > vesicle tethering > RAB-GTPase activation

Genes assigned to this bin (15):
Spipo3G0030600, Spipo1G0103200, Spipo7G0015200, Spipo4G0050800, Spipo4G0086600, Spipo6G0068200, Spipo9G0046800, Spipo5G0023200, Spipo27G0020900, Spipo5G0032500, Spipo12G0029700, Spipo12G0060900, Spipo28G0002700, Spipo17G0014900, Spipo19G0007900
